Organism: Acidovorax carolinensis NA2, genome GCF_002157165.1 (Betaproteobacteria); 19 of 24 orthologous groups of one pathway present.

- CysG, Uroporphyrinogen-III C-methyltransferase (COG0007; EC 2.1.1.107): CBP33_RS02365 (WP_086911213.1, 301 aa), CBP33_RS06040 (WP_086911829.1, 272 aa), CBP33_RS18840 (WP_008906444.1, 248 aa)
- CobF, Precorrin-2 methylase (COG2243; EC 2.1.1.130): CBP33_RS18815 (WP_008906449.1, 272 aa)
- CobJ, Precorrin-3B methylase (COG1010; EC 2.1.1.131): CBP33_RS18830 (WP_086914286.1, 339 aa)
- CobM, Precorrin-4 methylase (COG2875; EC 2.1.1.133;EC 2.1.1.271): CBP33_RS18790 (WP_008906454.1, 260 aa)
- CobL, Precorrin-6B methylase 1 (COG2241; EC 2.1.1.132): CBP33_RS18810 (WP_008906450.1, 451 aa)
- CobL, Precorrin-6B methylase 2 (COG2242; EC 2.1.1.132): CBP33_RS18810 (WP_008906450.1, 451 aa)
- CobH, Precorrin-8X methylmutase CbiC/CobH (COG2082; EC 5.4.99.61): CBP33_RS18800 (WP_024814083.1, 226 aa)
- CobB, Cobyrinic acid a,c-diamide synthase (COG1797; EC 6.3.5.9;EC6.3.5.11): CBP33_RS07700 (WP_086914025.1, 457 aa)
- CobN, Cobalamin biosynthesis protein CobN, Mg-chelatase (COG1429; EC 6.6.1.2): CBP33_RS07735 (WP_086912043.1, 1407 aa)
- BtuR, ATP:corrinoid adenosyltransferase (COG2109; EC 2.5.1.17): CBP33_RS07740 (WP_086914026.1, 189 aa)
- PduO, Cob(II)alamin adenosyltransferase (COG2096; EC 2.5.1.17): CBP33_RS00310 (WP_086910900.1, 188 aa)
- CobQ, Cobyric acid synthase (COG1492; EC 6.3.5.10): CBP33_RS07760 (WP_086912045.1, 489 aa)
- CbiB, Cobalamin biosynthesis protein CobD/CbiB (COG1270; EC 6.3.1.10): CBP33_RS07750 (WP_086914027.1, 317 aa), CBP33_RS14205 (WP_086913116.1, 328 aa)
- CobU, Adenosyl cobinamide kinase/adenosyl cobinamide phosphate guanylyltransferase (COG2087; EC 2.7.7.62;EC 2.7.1.156): CBP33_RS07705 (WP_086912038.1, 201 aa)
- CobS, Cobalamin synthase CobS (adenosylcobinamide-GDP ribazoletransferase) (COG0368; EC 2.7.8.26): CBP33_RS03145 (WP_086911346.1, 268 aa)
- SirB, Sirohydrochlorin ferrochelatase (COG2138; EC 4.99.1.3): CBP33_RS09355 (WP_086912308.1, 130 aa), CBP33_RS18795 (WP_008906453.1, 296 aa)
- CbiG, Cobalt-precorrin 5A hydrolase (COG2073; EC 3.7.1.12): CBP33_RS18820 (WP_204246749.1, 259 aa)
- CbiD, Cobalt-precorrin-5B methyltransferase (COG1903; EC 2.1.1.195): CBP33_RS18805 (WP_008906451.1, 399 aa)
- CobT, NaMN:DMB phosphoribosyltransferase (COG2038; EC 2.4.2.21): CBP33_RS07765 (WP_086912046.1, 358 aa)
Not found in this genome: CobK (COG2099), CobT2 (COG4547), CobY (COG2266), CbiK (COG4822), CbiZ (COG1865)

Pathway or system: Cobalamine/B12 biosynthesis.
